Organism: Corynebacterium hindlerae. Proteins placed by automatic annotation (unreviewed entries).

Sub-pathway: D-alanine from L-alanine
Step 1 of 1: alanine racemase (EC 5.1.1.1). Genes: HW450_05035 (A0A7G5FHJ2)
  L-alanine = D-alanine [RHEA:20249]

Pathway: D-alanine biosynthesis (amino-acid biosynthesis) in Corynebacterium hindlerae.
